FMN biosynthesis in Grimontia sedimenti

Class: Cofactor biosynthesis. Proteins placed by automatic annotation (unreviewed entries).

Sub-pathway: FMN from riboflavin (ATP route)
Step 1 of 1: riboflavin kinase (EC 2.7.1.26); FAD synthase (EC 2.7.7.2). Genes: ribF (G5S52_17955, A0A6M1RGJ8)
  riboflavin + ATP = FMN + ADP + H(+) [RHEA:14357]
  FMN + ATP + H(+) = FAD + diphosphate [RHEA:17237]
